# Atrazine degradation - Ectopseudomonas toyotomiensis
KEGG pathway pty00791
Organism: Ectopseudomonas toyotomiensis (Prokaryotes > Bacteria > other Gammaproteobacteria > Ectopseudomonas)
Genes are placed on KEGG's reference pathway by orthology. The organism may not use every step.
Class: Metabolism > Xenobiotics biodegradation and metabolism

## Reactions
Urea => CO2. Urea + H2O <=> CO2 + 2 Ammonia (R00131, EC 3.5.1.5). Catalysed by urease subunit alpha: ureC (JWV26_14315); urease subunit beta: JWV26_14320; urease subunit gamma: ureA (JWV26_14335).
Urea => Urea-1-carboxylate. ATP + Urea + HCO3- <=> ADP + Orthophosphate + Urea-1-carboxylate (R00774, EC 6.3.4.6). Catalysed by urea/guanidine carboxylase: uca (JWV26_14420), JWV26_17425.
Urea-1-carboxylate => CO2. Urea-1-carboxylate + H2O <=> 2 CO2 + 2 Ammonia (R00005, EC 3.5.1.54). Catalysed by allophanate hydrolase: atzF (JWV26_14425).
Urea => HCO3-. Urea + 2 H2O <=> HCO3- + 2 Ammonia (R13420, EC 3.5.1.5). Catalysed by urease subunit alpha: ureC; urease subunit beta: JWV26_14320; urease subunit gamma: ureA.
ATP + Guanidine + HCO3- <=> ADP + Orthophosphate + Carboxyguanidine (R13626, EC 6.3.4.26). Catalysed by urea/guanidine carboxylase: uca, JWV26_17425.
Carboxyguanidine + H2O <=> Urea-1-carboxylate + Ammonia (R13628, EC 3.5.1.140). Catalysed by carboxyguanidine deiminase: JWV26_17435; carboxyguanidine deiminase: JWV26_17430.
